A KEGG organism pathway
Organism: Peribacillus butanolivorans (Prokaryotes > Bacteria > Bacilli > Peribacillus)
Genes are placed on KEGG's reference pathway by orthology. The organism may not use every step.

Reaction sequence 1:
1. UDP-glucose => UDP-glucuronate. UDP-glucose + H2O + 2 NAD+ <=> UDP-glucuronate + 2 NADH + 2 H+ (R00286, EC 1.1.1.22). Catalysed by UDPglucose 6-dehydrogenase: DTO10_03980, DTO10_18030.
2. UDP-glucuronate <=> UDP-D-galacturonate (R01385, EC 5.1.3.6). Catalysed by UDP-glucuronate 4-epimerase: DTO10_03975, DTO10_18040.

Further reactions:
- Ascorbate => L-Ascorbate 6-phosphate. Protein N(pi)-phospho-L-histidine + Ascorbate <=> Protein histidine + L-Ascorbate 6-phosphate (R07671, EC 2.7.1.194). Catalysed by ascorbate PTS system EIIB component: DTO10_07285, DTO10_07290; ascorbate PTS system EIIC component: DTO10_07280.
- D-Glucuronolactone <=> D-Glucarate. D-Glucuronolactone + NAD+ + 2 H2O <=> D-Glucarate + NADH + H+ (R02957, EC 1.2.1.3). Catalysed by aldehyde dehydrogenase (NAD+): DTO10_00655, DTO10_17450, DTO10_19140.
- 2,5-Dioxopentanoate <=> 2-Oxoglutarate. 2,5-Dioxopentanoate + NADP+ + H2O <=> 2-Oxoglutarate + NADPH + H+ (R00264, EC 1.2.1.3). Catalysed by aldehyde dehydrogenase (NAD+): DTO10_00655, DTO10_17450, DTO10_19140.
- 2-Dehydro-3-deoxy-D-xylonate <=> 2,5-Dioxopentanoate. 2-Dehydro-3-deoxy-D-xylonate <=> 2,5-Dioxopentanoate + H2O (R09186, EC 4.2.1.141). Catalysed by 2-dehydro-3-deoxy-D-arabinonate dehydratase: DTO10_00810.
- 3-Dehydro-L-gulonate => 3-Dehydro-L-gulonate 6-phosphate. 3-Dehydro-L-gulonate + ATP <=> 3-Dehydro-L-gulonate 6-phosphate + ADP (R07127, EC 2.7.1.53). Catalysed by L-xylulokinase: DTO10_25450.

Name of this pathway: Ascorbate and aldarate metabolism - Peribacillus butanolivorans
KEGG pathway pbut00053
Class: Metabolism > Carbohydrate metabolism

Modules complete in this genome:
- UDP-GlcA/GalA biosynthesis, UDP-Glc => UDP-GlcA => UDP-GalA (M00999)
